A KEGG organism pathway
Organism: Bifidobacterium catenulatum subsp. kashiwanohense JCM 15439 = DSM 21854 (Prokaryotes > Bacteria > Actinomycetota > Bifidobacterium)
Derived from the reference map by orthology, which does not show that the pathway is active here.

## Reactions
  L-Aspartate => 4-Phospho-L-aspartate. ATP + L-Aspartate <=> ADP + 4-Phospho-L-aspartate (R00480, EC 2.7.2.4). Catalysed by aspartate kinase: BBKW_0153.
  Pyruvate + L-Aspartate 4-semialdehyde => (2S,4S)-4-Hydroxy-2,3,4,5-tetrahydrodipicolinate. L-Aspartate 4-semialdehyde + Pyruvate <=> (2S,4S)-4-Hydroxy-2,3,4,5-tetrahydrodipicolinate + H2O (R10147, EC 4.3.3.7). Catalysed by 4-hydroxy-tetrahydrodipicolinate synthase: BBKW_1536.
  (2S,4S)-4-Hydroxy-2,3,4,5-tetrahydrodipicolinate => 2,3,4,5-Tetrahydrodipicolinate. 2,3,4,5-Tetrahydrodipicolinate + NAD+ + H2O <=> (2S,4S)-4-Hydroxy-2,3,4,5-tetrahydrodipicolinate + NADH + H+ (R04198, EC 1.17.1.8). Catalysed by 4-hydroxy-tetrahydrodipicolinate reductase: BBKW_1538.
  (2S,4S)-4-Hydroxy-2,3,4,5-tetrahydrodipicolinate => 2,3,4,5-Tetrahydrodipicolinate. 2,3,4,5-Tetrahydrodipicolinate + NADP+ + H2O <=> (2S,4S)-4-Hydroxy-2,3,4,5-tetrahydrodipicolinate + NADPH + H+ (R04199, EC 1.17.1.8). Catalysed by 4-hydroxy-tetrahydrodipicolinate reductase: BBKW_1538.

## Other genes on the map
  BBKW_0155: aspartate-semialdehyde dehydrogenase [K00133; EC 1.2.1.11]

Name of this pathway: Monobactam biosynthesis - Bifidobacterium catenulatum subsp. kashiwanohense JCM 15439 = DSM 21854
KEGG pathway bks00261
Class: Metabolism > Biosynthesis of other secondary metabolites
